Malonyl-CoA biosynthesis in Calidithermus roseus

Class: Lipid metabolism. Proteins placed by automatic annotation (unreviewed entries).

Sub-pathway: malonyl-CoA from acetyl-CoA
Step 1 of 1: biotin carboxylase (EC 6.3.4.14). Genes: accC (Mrose_00766, A0A399EVF8)
  N(6)-biotinyl-L-lysyl-[protein] + hydrogencarbonate + ATP = N(6)-carboxybiotinyl-L-lysyl-[protein] + ADP + phosphate + H(+) [RHEA:13501]
Step 1 of 1: acetyl-CoA carboxytransferase (EC 2.1.3.15). Genes: accD (Mrose_03386, A0A399ECM8), accA (Mrose_03385, A0A399EFR2)
  N(6)-carboxybiotinyl-L-lysyl-[protein] + acetyl-CoA = N(6)-biotinyl-L-lysyl-[protein] + malonyl-CoA [RHEA:54728]
